# Osteoclast differentiation - Heterocephalus glaber (naked mole-rat)
KEGG pathway hgl04380
Organism: Heterocephalus glaber (naked mole-rat) (Eukaryotes > Animals > Mammals > Rodents)
Projected from a reference pathway through KEGG orthologs, so not all of it need apply to this organism.
Class: Organismal Systems > Development and regeneration

## Interactions and regulation (reference wiring, genes placed by orthology)
* Csf1 activates Csf1r.
* Csf1r indirectly activates Grb2 and Pik3r1 group (Pik3r1, Pik3r3, Pik3r2, Pik3ca, Pik3cd, Pik3cb).
* Grb2 indirectly activates Mapk3/Mapk1.
* Pik3r1 group indirectly activates Akt1/Akt3/Akt2.
* Ifng activates Ifngr1/Ifngr2.
* Ifngr1/Ifngr2 indirectly activates Stat1.
* Stat1 indirectly inhibits Traf6/Traf2.
* Traf6/Traf2 activates the complex of Map3k7 + Tab1/Tab2.
* Traf6/Traf2 binds Lck/Fyn and Gab2.
* Traf6/Traf2 indirectly activates Rac1 and Map3k14.
* Lck/Fyn indirectly activates Pik3r1 group.
* Map3k14 activates Chuk by phosphorylation.
* Chuk activates Relb/Nfkb2 by phosphorylation.
* Relb/Nfkb2 induces expression of Nfatc1 and Ifnb1/LOC101723869.
* Gab2 binds Plcg2.
* Rac1 activates Nox1 group (Nox1, Cyba, Ncf2, Ncf1, Ncf4).
* Il1a/Il1b activates Il1r1.
* Il1r1 indirectly activates Traf6/Traf2.
* Cyld inhibits Traf6/Traf2.
* Cyld binds Sqstm1.
* Sqstm1 binds Traf6/Traf2.
* Tnf activates Tnfrsf1a.
* Tnfrsf1a activates Traf6/Traf2.
* Tgfb1/Tgfb2 activates Tgfbr1/Tgfbr2.
* Tnfrsf11b inhibits Tnfsf11.
* Tnfsf11 activates Tnfrsf11a.
* Tnfrsf11a activates Traf6/Traf2.
* Tnfrsf11a indirectly activates Btk/Tec.
* Tnfrsf11a indirectly activates Fcgr1a group (Fcgr1a, Fcgr2a, Fcgr2b, LOC101701607) and Tyrobp by phosphorylation.
* Btk/Tec activates Plcg2 by phosphorylation.
* Btk/Tec binds Blnk/Lcp2.
* Blnk/Lcp2 binds Plcg2.
* Fhl2 inhibits Traf6/Traf2.
* Map3k7 indirectly activates Map2k1, Map2k6 and Map2k7 by phosphorylation.
* Map3k7 activates Ikbkb by phosphorylation.
* Ikbkb phosphorylates Nfkbia.
* Nfkbia dissociates from Nfkb1/Rela.
* Nfkb1/Rela induces expression of Nfatc1 and Ifnb1/LOC101723869.
* Map2k6 activates Mapk11 group (Mapk11, Mapk12, Mapk13, Mapk14) by phosphorylation.
* Mapk11 group activates Fos group (Fos, Fosl1, Fosl2, Fosb, Jun, Jund, Junb) by phosphorylation.
* Fos group induces expression of Nfatc1, Ifnb1/LOC101723869, Ctsk, Acp5, Calcr and Itgb3.
* Map2k7 activates Mapk9/Mapk10/Mapk8 by phosphorylation.
* Mapk9/Mapk10/Mapk8 activates Fos group by phosphorylation.
* The complex of Lilrb3 group (Lilrb3, 101699320 [LILR], 101716592 [LILR], 106007604 [LILR]) + Fcgr1a group binds Syk.
* Syk activates Blnk/Lcp2 by phosphorylation.
* The complex of Trem2/Sirpa/Sirpb1 + Tyrobp binds Syk.
* Hydrogen peroxide indirectly activates Mapk11 group and Mapk9/Mapk10/Mapk8.
* Ppp3ca group (Ppp3ca, Ppp3cb, Ppp3cc, Ppp3r1, Ppp3r2) activates Nfatc1 by dephosphorylation.
* Nfatc1 induces expression of Ctsk, Acp5, Calcr and Itgb3.
* Ifnb1/LOC101723869 activates Ifnar1/Ifnar2.
* Ifnar1/Ifnar2 binds Jak1/Tyk2.
* Jak1/Tyk2 activates Stat1/Stat2 by phosphorylation.
* Stat1/Stat2 binds Irf9.
* Irf9 indirectly inhibits Fos.
* Socs1/Socs3 binds Jak1/Tyk2.
* Camk4 activates Creb1 by phosphorylation.
* Creb1 induces expression of Ctsk, Acp5, Calcr, Itgb3 and Fos.
* Pparg induces expression of Fos.

## Genes
* Pik3ca (101711934): phosphatidylinositol-4,5-bisphosphate 3-kinase catalytic subunit alpha [K00922; EC 2.7.1.153]
* Pik3cd (101712941): phosphatidylinositol-4,5-bisphosphate 3-kinase catalytic subunit delta [K00922; EC 2.7.1.153]
* Pik3cb (101715249): phosphatidylinositol-4,5-bisphosphate 3-kinase catalytic subunit beta [K00922; EC 2.7.1.153]
* Ctsk (101716993): cathepsin K [K01371; EC 3.4.22.38]
* Nfkb1 (101696485): nuclear factor kappa B subunit 1 [K02580]
* Pik3r1 (101703691): phosphoinositide-3-kinase regulatory subunit 1 [K02649]
* Pik3r3 (101717096): phosphatidylinositol 3-kinase regulatory subunit gamma [K02649]
* Pik3r2 (101718815): phosphoinositide-3-kinase regulatory subunit 2 [K02649]
* Tnf (101718432): tumor necrosis factor [K03156]
* Tnfrsf1a (101698980): TNF receptor superfamily member 1A [K03158]
* Traf2 (101705156): TNF receptor associated factor 2 [K03173; EC 2.3.2.27]
* Traf6 (101697126): TNF receptor associated factor 6 [K03175; EC 2.3.2.27]
* Ppp3ca (101698959): protein phosphatase 3 catalytic subunit alpha [K04348; EC 3.1.3.16]
* Ppp3cb (101708178): protein phosphatase 3 catalytic subunit beta [K04348; EC 3.1.3.16]
* Ppp3cc (101719947): protein phosphatase 3 catalytic subunit gamma [K04348; EC 3.1.3.16]
* Grb2 (101717035): growth factor receptor bound protein 2 [K04364]
* Map2k1 (101715628): mitogen-activated protein kinase kinase 1 [K04368; EC 2.7.12.2]
* Mapk3 (101702687): mitogen-activated protein kinase 3 [K04371; EC 2.7.11.24]
* Mapk1 (101706099): mitogen-activated protein kinase 1 [K04371; EC 2.7.11.24]
* Fos (101718383): Fos proto-oncogene, AP-1 transcription factor subunit [K04379]
* Il1a (101703933): interleukin 1 alpha [K04383]
* Il1r1 (101711273): interleukin 1 receptor type 1 [K04386]
* Tgfbr2 (101704397): transforming growth factor beta receptor 2 [K04388; EC 2.7.11.30]
* Rac1 (101706434): ras-related C3 botulinum toxin substrate 1 (rho family, small GTP binding protein Rac1) [K04392]
* Tab1 (101696480): TGF-beta activated kinase 1 (MAP3K7) binding protein 1 [K04403]
* Tab2 (101698406): TGF-beta activated kinase 1/MAP3K7 binding protein 2 [K04404]
* Map3k7 (101718269): mitogen-activated protein kinase kinase kinase 7 [K04427; EC 2.7.11.25]
* Map2k7 (101710666): mitogen-activated protein kinase kinase 7 [K04431; EC 2.7.12.2]
* Map2k6 (101703028): mitogen-activated protein kinase kinase 6 [K04433; EC 2.7.12.2]
* Mapk9 (101698286): mitogen-activated protein kinase 9 [K04440; EC 2.7.11.24]
* Mapk10 (101712980): mitogen-activated protein kinase 10 [K04440; EC 2.7.11.24]
* Mapk8 (101715259): mitogen-activated protein kinase 8 [K04440; EC 2.7.11.24]
* Mapk11 (101705370): mitogen-activated protein kinase 11 [K04441; EC 2.7.11.24]
* Mapk12 (101706002): mitogen-activated protein kinase 12 [K04441; EC 2.7.11.24]
* Mapk13 (101715692): mitogen-activated protein kinase 13 [K04441; EC 2.7.11.24]
* Mapk14 (106007524): mitogen-activated protein kinase 14 [K04441; EC 2.7.11.24]
* Nfatc1 (101697946): nuclear factor of activated T-cells 1 [K04446]
* Jun (101722197): Jun proto-oncogene, AP-1 transcription factor subunit [K04448]
* Jund (106008531): JunD proto-oncogene, AP-1 transcription factor subunit [K04449]
* Akt1 (101700695): AKT serine/threonine kinase 1 [K04456; EC 2.7.11.1]
* Akt3 (101701289): AKT serine/threonine kinase 3 [K04456; EC 2.7.11.1]
* Akt2 (101719164): AKT serine/threonine kinase 2 [K04456; EC 2.7.11.1]
* Map3k14 (101703313): mitogen-activated protein kinase kinase kinase 14 [K04466; EC 2.7.11.25]
* Chuk (101719306): conserved helix-loop-helix ubiquitous kinase [K04467; EC 2.7.11.10]
* Nfkb2 (101714147): nuclear factor kappa B subunit 2 [K04469]
* Fosl1 (101707849): FOS like 1, AP-1 transcription factor subunit [K04502]
* Il1b (101704309): interleukin 1 beta [K04519]
* Calcr (101719329): calcitonin receptor [K04576]
* Tgfbr1 (101718090): transforming growth factor beta receptor 1 [K04674; EC 2.7.11.30]
* Ifng (101700722): interferon gamma [K04687]
* Irf9 (101701338): interferon regulatory factor 9 [K04693]
* Socs1 (101723330): suppressor of cytokine signaling 1 [K04694]
* Socs3 (101704157): suppressor of cytokine signaling 3 [K04696]
* Nfkbia (101709256): NFKB inhibitor alpha [K04734]
* Rela (101716738): RELA proto-oncogene, NF-kB subunit [K04735]
* Itpr1 (101706047): inositol 1,4,5-trisphosphate receptor type 1 [K04958]
* Itpr2 (101716022): inositol 1,4,5-trisphosphate receptor type 2 [K04959]
* Itpr3 (101706978): inositol 1,4,5-trisphosphate receptor type 3 [K04960]
* Csf1r (101719513): colony stimulating factor 1 receptor [K05090; EC 2.7.10.1]
* Ifnar1 (101724158): interferon alpha and beta receptor subunit 1 [K05130]
* Ifnar2 (101722391): interferon alpha and beta receptor subunit 2 [K05131]
* Ifngr1 (101709169): interferon gamma receptor 1 [K05132]
* Ifngr2 (101724858): interferon gamma receptor 2 [K05133]
* Tnfrsf11a (101718050): TNF receptor superfamily member 11a [K05147]
* Tnfrsf11b (101709512): TNF receptor superfamily member 11b [K05148]
* Ifnb1 (101699042): interferon beta 1 [K05415]
* LOC101723869 (101723869): interferon beta-like [K05415]
* Csf1 (101709756): colony stimulating factor 1 [K05453]
* Tnfsf11 (101696350): tumor necrosis factor superfamily member 11 [K05473]
* Fyn (101721279): FYN proto-oncogene, Src family tyrosine kinase [K05703; EC 2.7.10.2]
* Atp2a1 (101716306): ATPase sarcoplasmic/endoplasmic reticulum Ca2+ transporting 1 [K05853; EC 7.2.2.10]
* Atp2a2 (101720630): ATPase sarcoplasmic/endoplasmic reticulum Ca2+ transporting 2 [K05853; EC 7.2.2.10]
* Atp2a3 (101726683): ATPase sarcoplasmic/endoplasmic reticulum Ca2+ transporting 3 [K05853; EC 7.2.2.10]
* Syk (101719494): spleen associated tyrosine kinase [K05855; EC 2.7.10.2]
* Lck (101714396): LCK proto-oncogene, Src family tyrosine kinase [K05856; EC 2.7.10.2]
* Plcg2 (101715321): phospholipase C gamma 2 [K05859; EC 3.1.4.11]
* Camk4 (101700365): calcium\/calmodulin dependent protein kinase IV [K05869; EC 2.7.11.17]
* Creb1 (101712503): cAMP responsive element binding protein 1 [K05870]
* Ppp3r1 (101706255): protein phosphatase 3 regulatory subunit B, alpha [K06268]
* Ppp3r2 (101710684): protein phosphatase 3 regulatory subunit B, beta [K06268]
* LOC101701607 (101701607): low affinity immunoglobulin gamma Fc region receptor III-B [K06463]
* Fcgr2a (101700630): Fc fragment of IgG receptor IIa [K06472]
* Itgb3 (101715910): integrin subunit beta 3 [K06493]
* Fcgr1a (101725560): high affinity immunoglobulin gamma Fc receptor I-like [K06498]
* 101699320: leukocyte immunoglobulin-like receptor subfamily B member 4 [K06512]
* 101716592: leukocyte immunoglobulin-like receptor subfamily A member 2 [K06512]
* Lilrb3 (101722653): uncharacterized LOC101722653 [K06512]
* 106007604: leukocyte immunoglobulin-like receptor subfamily A member 5 [K06512]
* Sirpa (101706086): signal regulatory protein alpha [K06551]
* Sirpb1 (101720849): signal-regulatory protein beta-1 isoform 3 [K06551]
* Ikbkb (101711077): inhibitor of nuclear factor kappa B kinase subunit beta [K07209; EC 2.7.11.10]
* Ikbkg (101712077): inhibitor of nuclear factor kappa B kinase subunit gamma [K07210]
* Lcp2 (101705208): lymphocyte cytosolic protein 2 [K07361]
* Tec (101712372): tec protein tyrosine kinase [K07364; EC 2.7.10.2]
* Btk (101715242): Bruton tyrosine kinase [K07370; EC 2.7.10.2]
* Blnk (101718500): B-cell linker protein [K07371]
* Tyrobp (101707522): TYRO protein tyrosine kinase binding protein [K07992]
* Nox1 (101718925): NADPH oxidase 1 [K08008]
* Cyba (101717043): cytochrome b-245 light chain [K08009]
* Ncf2 (101716459): neutrophil cytosolic factor 2 [K08010]
* Ncf1 (101721191): neutrophil cytosolic factor 1 [K08011]
* Ncf4 (101699188): neutrophil cytosolic factor 4 [K08012]
* Gab2 (101719954): GRB2 associated binding protein 2 [K08091]
* Pparg (101711078): peroxisome proliferator activated receptor gamma [K08530]
* Cyld (101707343): CYLD lysine 63 deubiquitinase [K08601; EC 3.4.19.12]
* Junb (101713599): JunB proto-oncogene, AP-1 transcription factor subunit [K09028]
* Fosb (101701147): FosB proto-oncogene, AP-1 transcription factor subunit [K09029]
* Fosl2 (101696928): FOS like 2, AP-1 transcription factor subunit [K09030]
* Relb (101719268): RELB proto-oncogene, NF-kB subunit [K09253]
* Spi1 (101707724): Spi-1 proto-oncogene [K09438]
* Mitf (101719272): melanogenesis associated transcription factor [K09455]
* Jak1 (101710283): Janus kinase 1 [K11217; EC 2.7.10.2]
* Tyk2 (101715782): tyrosine kinase 2 [K11219; EC 2.7.10.2]
* Stat1 (101718902): signal transducer and activator of transcription 1 [K11220]
* Stat2 (101707295): signal transducer and activator of transcription 2 [K11221]
* Fcgr2b (101704179): Fc fragment of IgG receptor IIb [K12560]
* Tgfb1 (101704230): transforming growth factor beta 1 [K13375]
* Tgfb2 (101707457): transforming growth factor beta 2 [K13376]
* Trem2 (101717064): triggering receptor expressed on myeloid cells 2 [K14378]
* Acp5 (101718093): acid phosphatase 5, tartrate resistant [K14379; EC 3.1.3.2]
* Fhl2 (101719115): four and a half LIM domains 2 [K14380]
* Sqstm1 (101724587): sequestosome 1 [K14381]
* Nfatc2 (101722005): nuclear factor of activated T-cells 2 [K17332]
* Tmem64 (101708272): transmembrane protein 64 [K26770]
